Vitamins and Cofactor Biosynthesis in Marichromatium purpuratum 984
Subsystem of EMBL GEMs Marichromatium purpuratum 984, a genome-scale metabolic model of Marichromatium purpuratum 984. It holds 5 reactions and 3 genes.
The model file names no subsystems; reactions are grouped by the subsystem or pathway that their identifiers have in BiGG, VMH, KEGG or MetaCyc, so a group may be only a fragment of its pathway.

1. Hydroxymethylpyrimidine kinase (CTP) (HMPK2)
   4-Amino-5-hydroxymethyl-2-methylpyrimidine + CTP → 4-Amino-2-methyl-5-phosphomethylpyrimidine + CDP + H+  (cytosol)
   Genes: WP_005221731.1

2. Hydroxymethylpyrimidine kinase (UTP) (HMPK3)
   4-Amino-5-hydroxymethyl-2-methylpyrimidine + UTP → 4-Amino-2-methyl-5-phosphomethylpyrimidine + H+ + UDP  (cytosol)
   Genes: WP_005221731.1

3. Hydroxymethylpyrimidine kinase (GTP) (HMPK4)
   4-Amino-5-hydroxymethyl-2-methylpyrimidine + GTP → 4-Amino-2-methyl-5-phosphomethylpyrimidine + GDP + H+  (cytosol)
   Genes: WP_005221731.1

4. 2C-methyl-D-erythritol 2,4 cyclodiphosphate dehydratase (MECDPDH4)
   2-C-methyl-D-erythritol 2,4-cyclodiphosphate + H+ + Ferredoxin (reduced form 4:2) → 1-hydroxy-2-methyl-2-(E)-butenyl 4-diphosphate + H2O + Ferredoxin (oxidized form 4:2)  (cytosol)
   Genes: WP_005223505.1

5. Phosphopantothenate-cysteine ligase (PPNCL), EC 6.3.2.5
   D-4'-Phosphopantothenate + CTP + L-Cysteine → N-((R)-4-Phosphopantothenoyl)-L-cysteine + CDP + H+ + Phosphate  (cytosol)
   Genes: WP_005223074.1

Genes: WP_005221731.1, WP_005223505.1, WP_005223074.1